Organism: Acidithiobacillus marinus. Proteins placed by automatic annotation (unreviewed entries).

Member: 7-carboxy-7-deazaguanine synthase (EC 4.3.99.3). Genes: queE (B1757_00105, A0A2I1DQW5)
  6-carboxy-5,6,7,8-tetrahydropterin + H(+) = 7-carboxy-7-carbaguanine + NH4(+) [RHEA:27974]
Member: 7-cyano-7-deazaguanine synthase (EC 6.3.4.20). Genes: queC (B1757_00100, A0A2I1DQY9)
  7-carboxy-7-carbaguanine + NH4(+) + 2 ATP = 7-cyano-7-carbaguanine + 2 AMP + 2 diphosphate + 2 H(+) [RHEA:27982]

Pathway: 7-cyano-7-deazaguanine biosynthesis (purine metabolism) in Acidithiobacillus marinus.
